# Valine, leucine and isoleucine degradation - Peptoclostridium acidaminophilum
KEGG pathway eac00280
Organism: Peptoclostridium acidaminophilum (Prokaryotes > Bacteria > Clostridia > Peptoclostridium)
Derived from the reference map by orthology, which does not show that the pathway is active here.
Class: Metabolism > Amino acid metabolism

Reactions:
* L-Leucine <=> 4-Methyl-2-oxopentanoate. L-Leucine + 2-Oxoglutarate <=> 4-Methyl-2-oxopentanoate + L-Glutamate (R01090, EC 2.6.1.42). Catalysed by branched-chain amino acid aminotransferase: ilvE3 (EAL2_c15630), ilvE1 (EAL2_c10180).
* L-Valine <=> 3-Methyl-2-oxobutanoic acid. L-Valine + 2-Oxoglutarate <=> 3-Methyl-2-oxobutanoic acid + L-Glutamate (R01214, EC 2.6.1.42). Catalysed by branched-chain amino acid aminotransferase: ilvE3, ilvE1.
* L-Isoleucine <=> (S)-3-Methyl-2-oxopentanoic acid. L-Isoleucine + 2-Oxoglutarate <=> (S)-3-Methyl-2-oxopentanoic acid + L-Glutamate (R02199, EC 2.6.1.42). Catalysed by branched-chain amino acid aminotransferase: ilvE3, ilvE1.
